Organism: Peptostreptococcus anaerobius 653-L. Proteins placed by automatic annotation (unreviewed entries).

Sub-pathway: iminoaspartate from L-aspartate (oxidase route)
Step 1 of 1: L-aspartate oxidase (EC 1.4.3.16). Genes: HMPREF0631_1563 (D3MQE8)
  L-aspartate + O2 = iminosuccinate + H2O2 [RHEA:25876]

Sub-pathway: nicotinate D-ribonucleotide from nicotinate
Step 1 of 1: nicotinate phosphoribosyltransferase (EC 6.3.4.21). Genes: pncB (HMPREF0631_1262, D3MR59)
  5-phospho-alpha-D-ribose 1-diphosphate + nicotinate + ATP + H2O = nicotinate beta-D-ribonucleotide + ADP + phosphate + diphosphate [RHEA:36163]

Sub-pathway: nicotinate D-ribonucleotide from quinolinate
Step 1 of 1: nicotinate-nucleotide diphosphorylase (carboxylating) (EC 2.4.2.19). Genes: nadC (HMPREF0631_1562, D3MQE7)
  nicotinate beta-D-ribonucleotide + CO2 + diphosphate = quinolinate + 5-phospho-alpha-D-ribose 1-diphosphate + 2 H(+) [RHEA:12733]

Sub-pathway: deamido-NAD(+) from nicotinate D-ribonucleotide
Step 1 of 1: nicotinate-nucleotide adenylyltransferase (EC 2.7.7.18). Genes: nadD (HMPREF0631_0046, D3MUE3)
  nicotinate beta-D-ribonucleotide + ATP + H(+) = deamido-NAD(+) + diphosphate [RHEA:22860]

Sub-pathway: NAD(+) from deamido-NAD(+) (ammonia route)
Step 1 of 1: NAD(+) synthase (EC 6.3.1.5). Genes: nadE (HMPREF0631_0118, D3MQQ1)
  deamido-NAD(+) + NH4(+) + ATP = AMP + diphosphate + NAD(+) + H(+) [RHEA:21188]

Not placed at a step:
Other members. Genes: nadA (HMPREF0631_1564, D3MQE9)

Pathway: NAD(+) biosynthesis (cofactor biosynthesis) in Peptostreptococcus anaerobius 653-L.
